Organism: Loktanella salsilacus. Proteins placed by automatic annotation (unreviewed entries).

Sub-pathway: 5-phospho-alpha-D-ribose 1-diphosphate from D-ribose 5-phosphate (route I)
Step 1 of 1: ribose-phosphate diphosphokinase (EC 2.7.6.1). Genes: prs (SAMN04488004_11114, A0A1I4FZQ1)
  D-ribose 5-phosphate + ATP = 5-phospho-alpha-D-ribose 1-diphosphate + AMP + H(+) [RHEA:15609]

Sub-pathway: 5-phospho-alpha-D-ribose 1-diphosphate from D-ribose 5-phosphate (route II)
Step 3 of 3: ribose 1,5-bisphosphate phosphokinase (EC 2.7.4.23). Genes: phnN (SAMN04488004_14114, A0A1I4JPH5)
  alpha-D-ribose 1,5-bisphosphate + ATP = 5-phospho-alpha-D-ribose 1-diphosphate + ADP [RHEA:20109]

Not placed at a step:
Member: phosphopentomutase (EC 5.4.2.7). Genes: deoB (SAMN04488004_11018, A0A1I4FNQ0)
  2-deoxy-alpha-D-ribose 1-phosphate = 2-deoxy-D-ribose 5-phosphate [RHEA:27658]
  alpha-D-ribose 1-phosphate = D-ribose 5-phosphate [RHEA:18793]

Pathway: 5-phospho-alpha-D-ribose 1-diphosphate biosynthesis (metabolic intermediate biosynthesis) in Loktanella salsilacus.
